A KEGG organism pathway
Organism: Dermatophilus congolensis (Prokaryotes > Bacteria > Actinomycetota > Dermatophilus)
Genes are placed on KEGG's reference pathway by orthology. The organism may not use every step.

Reaction sequence 1:
1) Propanoyl-CoA => (S)-Methylmalonyl-CoA. ATP + Propanoyl-CoA + HCO3- <=> ADP + Orthophosphate + (S)-Methylmalonyl-CoA (R01859, EC 6.4.1.3). Catalysed by acetyl-CoA/propionyl-CoA/long-chain acyl-CoA carboxylase, biotin carboxylase, biotin carboxyl carrier protein: cfiB_1 (SAMEA4475696_0772); acetyl-CoA/propionyl-CoA carboxylase carboxyl transferase subunit: accD5_2 (SAMEA4475696_1549); propionyl-CoA/long-chain acyl-CoA carboxylase carboxyl transferase subunit: accD5_1 (SAMEA4475696_0779).
2) (S)-Methylmalonyl-CoA => (R)-Methylmalonyl-CoA. (R)-Methylmalonyl-CoA <=> (S)-Methylmalonyl-CoA (R02765, EC 5.1.99.1). Catalysed by methylmalonyl-CoA/ethylmalonyl-CoA epimerase: gloA (SAMEA4475696_0976).
3) (R)-Methylmalonyl-CoA <=> Succinyl-CoA (R00833, EC 5.4.99.2). Catalysed by methylmalonyl-CoA mutase: mutB (SAMEA4475696_0907), mutA (SAMEA4475696_0908).

Reaction sequence 2 (genes listed for only part of it):
1) Acetyl-CoA + Oxaloacetate <=> Citrate. Citrate + CoA <=> Acetyl-CoA + H2O + Oxaloacetate (R00351, EC 2.3.3.1). Catalysed by citrate synthase: gltA2 (SAMEA4475696_0218).
2) Citrate <=> cis-Aconitate. Citrate <=> cis-Aconitate + H2O (R01325, EC 4.2.1.3). Catalysed by aconitate hydratase A / 2-methylisocitrate dehydratase: acnA (SAMEA4475696_1849).
3) cis-Aconitate <=> Isocitrate. Isocitrate <=> cis-Aconitate + H2O (R01900, EC 4.2.1.3). Catalysed by aconitate hydratase A / 2-methylisocitrate dehydratase: acnA.
4) Isocitrate => Glyoxylate. Reaction R00479. No gene is listed for this step.
5) Acetyl-CoA + Glyoxylate => (S)-Malate. Reaction R00472 or R00473 then R10612. No gene is listed for this step.
6) (S)-Malate <=> Oxaloacetate. (S)-Malate + NAD+ <=> Oxaloacetate + NADH + H+ (R00342, EC 1.1.1.37). Catalysed by malate dehydrogenase: mdh (SAMEA4475696_0760).

Further reactions:
* (2S)-Ethylmalonyl-CoA <=> (2R)-Ethylmalonyl-CoA (R09979, EC 5.1.99.1). Catalysed by methylmalonyl-CoA/ethylmalonyl-CoA epimerase: gloA.
* Hydrogen peroxide => Oxygen. 2 Hydrogen peroxide <=> Oxygen + 2 H2O (R00009, EC 1.11.1.6). Catalysed by catalase: katE (SAMEA4475696_0208).
* Glycine => L-Serine. 5,10-Methylenetetrahydrofolate + Glycine + H2O <=> Tetrahydrofolate + L-Serine (R00945, EC 2.1.2.1). Catalysed by glycine hydroxymethyltransferase: glyA (SAMEA4475696_1013).
* Glycine => Ammonia. Glycine + Tetrahydrofolate + NAD+ <=> 5,10-Methylenetetrahydrofolate + Ammonia + CO2 + NADH + H+ (R01221, EC 1.4.1.27). Catalysed by glycine cleavage system P protein (glycine dehydrogenase): gcvP (SAMEA4475696_1672); dihydrolipoyl dehydrogenase: pdhD (SAMEA4475696_1251), lpd (SAMEA4475696_1979); glycine cleavage system T protein (aminomethyltransferase): gcvT_2 (SAMEA4475696_1830); glycine cleavage system H protein: gcvH (SAMEA4475696_1667).
* Formate <=> CO2. Formate + NAD+ <=> H+ + CO2 + NADH (R00519, EC 1.17.1.9). Catalysed by formate dehydrogenase major subunit: fdhA_1 (SAMEA4475696_0189), fdhA_2 (SAMEA4475696_0190); formate dehydrogenase iron-sulfur subunit: fdnH (SAMEA4475696_0188).
* 2-Oxoglutarate + Glyoxylate => 2-Hydroxy-3-oxoadipate. 2-Hydroxy-3-oxoadipate + CO2 <=> 2-Oxoglutarate + Glyoxylate (R00474, EC 2.2.1.5). Catalysed by multifunctional 2-oxoglutarate metabolism enzyme: kgd (SAMEA4475696_2236).
* L-Glutamate => L-Glutamine. ATP + L-Glutamate + Ammonia <=> ADP + Orthophosphate + L-Glutamine (R00253, EC 6.3.1.2). Catalysed by glutamine synthetase: glnA_1 (SAMEA4475696_1839), glnA_2 (SAMEA4475696_1844).
* D-Glycerate => 2-Phospho-D-glycerate. D-Glycerate + ATP <=> 2-Phospho-D-glycerate + ADP (R08572, EC 2.7.1.165). Catalysed by glycerate 2-kinase: glxK_1 (SAMEA4475696_0787), glxK_2 (SAMEA4475696_1924).

Other genes on the map:
* acs (SAMEA4475696_0627): Acetyl-coenzyme

This pathway is Glyoxylate and dicarboxylate metabolism - Dermatophilus congolensis.
KEGG pathway dco00630
Class: Metabolism > Carbohydrate metabolism

Modules complete in this genome:
* Propanoyl-CoA metabolism, propanoyl-CoA => succinyl-CoA (M00741)
* Glycine cleavage system (M00621)
